# Fluorobenzoate degradation - Geminocystis sp. NIES-3708
KEGG pathway gee00364
Organism: Geminocystis sp. NIES-3708 (Prokaryotes > Bacteria > Cyanobacteriota > Geminocystis)
Genes are placed on KEGG's reference pathway by orthology. The organism may not use every step.
Class: Metabolism > Xenobiotics biodegradation and metabolism

Reactions
  5-Fluoromuconolactone => 2-Maleylacetate. 5-Fluoromuconolactone + H2O <=> 2-Maleylacetate + Hydrofluoric acid (R08120, EC 3.1.1.45). Catalysed by carboxymethylenebutenolidase: GM3708_3241.
  4-Fluoromuconolactone => 2-Maleylacetate. 4-Fluoromuconolactone + H2O <=> 2-Maleylacetate + Hydrofluoric acid (R08121, EC 3.1.1.45). Catalysed by carboxymethylenebutenolidase: GM3708_3241.
